Tetrahydrofolate biosynthesis in Salisediminibacterium halotolerans

Class: Cofactor biosynthesis. Proteins placed by automatic annotation (unreviewed entries).

Sub-pathway: 2-amino-4-hydroxy-6-hydroxymethyl-7,8-dihydropteridine diphosphate from 7,8-dihydroneopterin triphosphate
Step 3 of 4: dihydroneopterin aldolase (EC 4.1.2.25). Genes: SAMN05444126_12347 (A0A1H9VSR6)
  7,8-dihydroneopterin = 6-hydroxymethyl-7,8-dihydropterin + glycolaldehyde [RHEA:10540]
Step 4 of 4: 2-amino-4-hydroxy-6-hydroxymethyldihydropteridine diphosphokinase (EC 2.7.6.3). Genes: SAMN05444126_12348 (A0A1H9VSY5)
  6-hydroxymethyl-7,8-dihydropterin + ATP = (7,8-dihydropterin-6-yl)methyl diphosphate + AMP + H(+) [RHEA:11412]

Sub-pathway: 7,8-dihydrofolate from 2-amino-4-hydroxy-6-hydroxymethyl-7,8-dihydropteridine diphosphate and 4-aminobenzoate
Step 1 of 2: dihydropteroate synthase (EC 2.5.1.15). Genes: SAMN05444126_12346 (A0A1H9VSP4)
  (7,8-dihydropterin-6-yl)methyl diphosphate + 4-aminobenzoate = 7,8-dihydropteroate + diphosphate [RHEA:19949]

Sub-pathway: 5,6,7,8-tetrahydrofolate from 7,8-dihydrofolate
Step 1 of 1: dihydrofolate reductase (EC 1.5.1.3). Genes: SAMN05444126_12211 (A0A1H9VMG4)
  (6S)-5,6,7,8-tetrahydrofolate + NADP(+) = 7,8-dihydrofolate + NADPH + H(+) [RHEA:15009]
